Fatty Acid Metabolism in Thermicanus aegyptius DSM 12793
Subsystem of EMBL GEMs Thermicanus aegyptius DSM 12793, a genome-scale metabolic model of Thermicanus aegyptius DSM 12793. It holds 4 reactions.
The model file names no subsystems; reactions are grouped by the subsystem or pathway that their identifiers have in BiGG, VMH, KEGG or MetaCyc, so a group may be only a fragment of its pathway.

1. FAO10
   ATP + 9 CoA + 7 FAD + 8 H2O + 8 NAD+ + Octadecenoate (n-C18:1) => 9 Acetyl-CoA + AMP + 7 FADH2 + 8 H+ + 8 NADH + Diphosphate  (cytosol)

2. PLIPA1E160, EC 3.1.1.32
   H2O + Phosphatidylethanolamine (dihexadecanoyl, n-C16:0) => 2-Acyl-sn-glycero-3-phosphoethanolamine (n-C16:0) + H+ + Hexadecanoate (n-C16:0)  (cytosol)

3. PLIPA1E180, EC 3.1.1.32
   H2O + Phosphatidylethanolamine (dioctadecanoyl, n-C18:0) => 2-Acyl-sn-glycero-3-phosphoethanolamine (n-C18:0) + H+ + Octadecanoate (n-C18:0)  (cytosol)

4. Fatty acid oxidation (octadecanoate)
   ATP + 9 CoA + 8 FAD + 8 H2O + 8 NAD+ + Octadecanoate (n-C18:0) => 9 Acetyl-CoA + AMP + 8 FADH2 + 8 H+ + 8 NADH + Diphosphate  (cytosol)